Response to phosphate deficiency

Organism: Oryza glaberrima
Source: Plant Reactome R-OGL-9031225; GO: phosphate ion homeostasis (GO:0055062)

Inferred computationally, by protein orthology, from the curated rice pathway; names of forms and residue numbers follow that pathway's proteins.

Part of: Responses to stimuli: abiotic stimuli and stresses

Steps:

Step 1. Vesicular trafficking of PT8
Reaction: LOC127753324 [endoplasmic reticulum lumen] → LOC127753324 [plasma membrane]
Positive regulators: Homologues of PHF1 [endoplasmic reticulum membrane]
Where:
  Homologues of PHF1 = any of ORGLA07G0047400

Members (2): LOC127753324, ORGLA07G0047400